L-cysteine biosynthesis in Devosia aurantiaca

Class: Amino-acid biosynthesis. Proteins placed by automatic annotation (unreviewed entries).

Sub-pathway: L-cysteine from L-serine
Step 1 of 2: serine O-acetyltransferase (EC 2.3.1.30). Genes: cysE (G5575_09645, A0A6M1SU13)
  L-serine + acetyl-CoA = O-acetyl-L-serine + CoA [RHEA:24560]
